A KEGG organism pathway
Organism: Nocardiopsis changdeensis (Prokaryotes > Bacteria > Actinomycetota > Nocardiopsis)
Genes are placed on KEGG's reference pathway by orthology. The organism may not use every step.
Only part of this genome's gene assignments is listed here.

Reactions
- L-Aspartate => (2S)-2-Nitrobutanedioate. L-Aspartate + 3 NADPH + 3 H+ + 3 Oxygen <=> (2S)-2-Nitrobutanedioate + 3 NADP+ + 4 H2O (R12907, EC 1.14.13.248). Catalysed by L-aspartate N-monooxygenase (nitrosuccinate-forming): KGD84_13310.
- (2S)-2-Nitrobutanedioate => Nitrite. (2S)-2-Nitrobutanedioate <=> Fumarate + Nitrite (R12947, EC 4.3.99.5). Catalysed by nitrosuccinate lyase: KGD84_13305.

This pathway is Biosynthesis of various antibiotics - Nocardiopsis changdeensis.
KEGG pathway ncg00998
Class: Metabolism > Biosynthesis of other secondary metabolites
